Inorganic Ion Transport and Metabolism in Porphyromonas crevioricanis ATCC 55563
Subsystem of EMBL GEMs Porphyromonas crevioricanis ATCC 55563, a genome-scale metabolic model of Porphyromonas crevioricanis ATCC 55563. It holds 13 reactions and 7 genes.
The model file names no subsystems; reactions are grouped by the subsystem or pathway that their identifiers have in BiGG, VMH, KEGG or MetaCyc, so a group may be only a fragment of its pathway.

- Calcium [cytosol] + Sodium [periplasm] <-> Sodium [cytosol] + Calcium [periplasm]. Calcium / sodium antiporter (1:1), encoded by WP_023937697.1.
- Cadmium [periplasm] -> Cadmium [cytosol]. Cadmium (+2) transport in via permease (no H+), no gene assigned.
- H+ [cytosol] + 2 Chloride [periplasm] -> 2 Chloride [cytosol] + H+ [periplasm]. Chloride transport out via proton antiport (2:1) (periplasm), encoded by WP_023937513.1.
- Co2+ [periplasm] -> Co2+ [cytosol]. Cobalt transport in via permease (no H+), no gene assigned.
- Cu2+ [periplasm] -> Cu2+ [cytosol]. Copper transport in via permease (no H+), no gene assigned.
- ATP [cytosol] + H2O [cytosol] + Fe2+ [periplasm] -> ADP [cytosol] + Fe2+ [cytosol] + H+ [cytosol] + Phosphate [cytosol]. Iron (II) transport via ABC system (periplasm), encoded by WP_036888461.1.
- H+ [periplasm] + Potassium [periplasm] -> H+ [cytosol] + Potassium [cytosol]. Potassium transport in via proton symport (periplasm), encoded by WP_023937733.1 or (WP_023937733.1 and WP_023937734.1).
- ATP [cytosol] + H2O [cytosol] + Magnesium [periplasm] -> ADP [cytosol] + H+ [cytosol] + Magnesium [cytosol] + Phosphate [cytosol]. Magnesium (Mg+2) ABC transporter (ubtake, periplasm) (EC 3.6.3.2), encoded by WP_023938685.1.
- Sodium [cytosol] + H+ [periplasm] -> H+ [cytosol] + Sodium [periplasm]. Sodium transport out via proton antiport (cytoplasm to periplasm), encoded by WP_036889594.1.
- Ammonium [periplasm] <-> Ammonium [cytosol]. Ammonia reversible transport (periplasm), spontaneous (no gene).
- Nickel [cytosol] + H+ [periplasm] -> H+ [cytosol] + Nickel [periplasm]. Nickle (Ni+2) transport out via proton antiport (periplasm), no gene assigned.
- H+ [periplasm] + Sulfate [periplasm] -> H+ [cytosol] + Sulfate [cytosol]. Sulfate transport in via proton symport (periplasm to cytoplasm), no gene assigned.
- Zinc [periplasm] -> Zinc [cytosol]. Zinc transport in via permease (no H+), no gene assigned.